9913 (GEMsforTrophicLevels): Aminoacyl-tRNA biosynthesis
Organism: Bos taurus
21 reactions and 22 genes.

1. HMR_5130, EC 6.1.1.1
   ATP + tRNA(tyr) + tyrosine → AMP + L-tyrosyl-tRNA(tyr) + PPi  (cytosol)
   Genes: YARS1

2. HMR_5131, EC 6.1.1.7
   alanine + ATP + tRNA(ala) → AMP + L-alanyl-tRNA(ala) + PPi  (cytosol)
   Genes: AARS1

3. HMR_5132, EC 6.1.1.19
   arginine + ATP + tRNA(arg) → AMP + L-arginyl-tRNA(arg) + PPi  (cytosol)
   Genes: RARS1

4. HMR_5133, EC 6.1.1.22
   asparagine + ATP + tRNA(asn) → AMP + L-asparaginyl-tRNA(asn) + PPi  (cytosol)
   Genes: NARS1

5. HMR_5134, EC 6.1.1.12
   aspartate + ATP + tRNA(asp) → AMP + L-aspartyl-tRNA(asp) + PPi  (cytosol)
   Genes: DARS1

6. HMR_5135, EC 6.1.1.16
   ATP + cysteine + tRNA(cys) → AMP + L-cysteinyl-tRNA(cys) + PPi  (cytosol)
   Genes: CARS1

7. HMR_5136, EC 6.1.1.18
   ATP + glutamine + tRNA(gln) → AMP + L-glutaminyl-tRNA(gln) + PPi  (cytosol)
   Genes: QARS1

8. HMR_5137, EC 6.1.1.17
   ATP + glutamate + tRNA(glu) → AMP + L-glutamyl-tRNA(glu) + PPi  (cytosol)
   Genes: EPRS1

9. HMR_5138, EC 6.1.1.14
   ATP + glycine + tRNA(gly) → AMP + glycyl-tRNA(gly) + PPi  (cytosol)
   Genes: GARS1

10. HMR_5139, EC 6.1.1.21
   ATP + histidine + tRNA(his) → AMP + L-histidyl-tRNA(his) + PPi  (cytosol)
   Genes: HARS1

11. HMR_5140, EC 6.1.1.5
   ATP + isoleucine + tRNA(ile) → AMP + L-isoleucyl-tRNA(ile) + PPi  (cytosol)
   Genes: IARS1

12. HMR_5141, EC 6.1.1.4
   ATP + leucine + tRNA(leu) → AMP + L-leucyl-tRNA(leu) + PPi  (cytosol)
   Genes: LARS1

13. HMR_5142, EC 6.1.1.6
   ATP + lysine + tRNA(lys) → AMP + L-lysyl-tRNA(lys) + PPi  (cytosol)
   Genes: KARS1

14. HMR_5143, EC 6.1.1.10
   ATP + methionine + tRNA(met) → AMP + L-methionyl-tRNA(met) + PPi  (cytosol)
   Genes: MARS1

15. HMR_5144, EC 2.1.2.9
   10-formyl-THF + L-methionyl-tRNA(met) → N-formylmethionyl-tRNA + THF  (cytosol)
   Genes: MTFMT

16. HMR_5145, EC 6.1.1.20
   ATP + phenylalanine + tRNA(phe) → AMP + L-phenylalanyl-tRNA(phe) + PPi  (cytosol)
   Genes: (FARSB or LOC509118) and FARSA

17. HMR_5146, EC 6.1.1.15
   ATP + proline + tRNA(pro) → AMP + L-prolyl-tRNA(pro) + PPi  (cytosol)
   Genes: EPRS1

18. HMR_5147, EC 6.1.1.11
   ATP + serine + tRNA(ser) → AMP + L-seryl-tRNA(ser) + PPi  (cytosol)
   Genes: SARS1

19. HMR_5148, EC 6.1.1.3
   ATP + threonine + tRNA(thr) → AMP + L-threonyl-tRNA(thr) + PPi  (cytosol)
   Genes: TARS1

20. HMR_5149, EC 6.1.1.2
   ATP + tRNA(trp) + tryptophan → AMP + L-tryptophanyl-tRNA(trp) + PPi  (cytosol)
   Genes: WARS1

21. HMR_5150, EC 6.1.1.9
   ATP + tRNA(val) + valine → AMP + L-valyl-tRNA(val) + PPi  (cytosol)
   Genes: VARS1

Genes: YARS1, AARS1, RARS1, NARS1, DARS1, CARS1, QARS1, EPRS1, GARS1, HARS1, IARS1, LARS1, KARS1, MARS1, MTFMT, FARSB, LOC509118, FARSA, SARS1, TARS1, WARS1, VARS1